Organism: Lacicoccus qingdaonensis. Proteins placed by automatic annotation (unreviewed entries).

Sub-pathway: biotin from 7,8-diaminononanoate
Step 2 of 2: biotin synthase (EC 2.8.1.6). Genes: bioB (SAMN05216216_1541, A0A1G9JJK2)
  (4R,5S)-dethiobiotin + (sulfur carrier)-SH + 2 reduced [2Fe-2S]-[ferredoxin] + 2 S-adenosyl-L-methionine = (sulfur carrier)-H + biotin + 2 5'-deoxyadenosine + 2 L-methionine + 2 oxidized [2Fe-2S]-[ferredoxin] [RHEA:22060]

Pathway: biotin biosynthesis (cofactor biosynthesis) in Lacicoccus qingdaonensis.
